Glycolate biosynthesis in Pantoea alhagi

Class: Organic acid metabolism. Proteins placed by automatic annotation (unreviewed entries).

Sub-pathway: glycolate from 2-phosphoglycolate
Step 1 of 1: phosphoglycolate phosphatase (EC 3.1.3.18). Genes: B1H58_05880 (A0A1W6B3C6)
  2-phosphoglycolate + H2O = glycolate + phosphate [RHEA:14369]
